Pathway: Quorum sensing - Ralstonia wenshanensis
KEGG pathway rwe02024
Organism: Ralstonia wenshanensis (Prokaryotes > Bacteria > Betaproteobacteria > Ralstonia)
The steps and any description are KEGG's general ones. This genome's genes are matched to them by orthology.
Class: Cellular Processes > Cellular community - prokaryotes

Quorum sensing (QS) is a regulatory system that allows bacteria to share information about cell density and adjust gene expression accordingly. All QS bacteria produce and release chemical signal molecules called autoinducers (AIs) that increase in concentration as a function of cell density. The most commonly studied AIs belong to one of the following three categories: acylated homoserine lactones, also referred to as AI-1, used by Gram-negative bacteria; peptide signals, used by Gram-positive bacteria; and AI-2, used by both Gram-negative and Gram-positive bacteria. QS can be divided into at least 4 steps: production of AIs by the bacterial cell; release of AIs, either actively or passively, into the surrounding environment; recognition of AIs by specific receptors; and leading to changes in gene regulation once they exceed a threshold concentration. The processes controlled by QS include virulence, competence, conjugation, antibiotic production, motility, sporulation, and biofilm formation.

[Genes]
  hfq (KOL96_13380): RNA chaperone Hfq [K03666]
  KOL96_21235: anthranilate synthase component I [K01657; EC 4.1.3.27]
  KOL96_21240: aminodeoxychorismate/anthranilate synthase component II [K01658; EC 4.1.3.27]
  aroG (KOL96_20205): 3-deoxy-7-phosphoheptulonate synthase AroG [K01626; EC 2.5.1.54]
  KOL96_14985: 3-deoxy-7-phosphoheptulonate synthase [K01626; EC 2.5.1.54]
  flhD (KOL96_02810): flagellar transcriptional regulator FlhD [K02403]
  flhC (KOL96_02805): flagellar transcriptional regulator FlhC [K02402]
  kdpE (KOL96_22350): two-component system response regulator KdpE [K07667]
  KOL96_05665: ABC transporter substrate-binding protein [K02055]
  KOL96_15225: ABC transporter substrate-binding protein [K02055]
  KOL96_15480: ABC transporter substrate-binding protein [K02055]
  KOL96_05685: ABC transporter permease [K02053]
  KOL96_15215: ABC transporter permease [K02053]
  KOL96_15220: ABC transporter permease [K02053]
  KOL96_15490: ABC transporter permease [K02053]
  KOL96_05690: ABC transporter permease [K02054]
  KOL96_15485: ABC transporter permease [K02054]
  KOL96_05695: ABC transporter ATP-binding protein [K02052]
  KOL96_15210: ABC transporter ATP-binding protein [K02052]
  KOL96_15475: ABC transporter ATP-binding protein [K02052]
  KOL96_19230: ABC transporter substrate-binding protein [K01999]
  KOL96_19320: branched-chain amino acid ABC transporter substrate-binding protein [K01999]
  KOL96_23050: branched-chain amino acid ABC transporter substrate-binding protein [K01999]
  KOL96_23215: ABC transporter substrate-binding protein [K01999]
  KOL96_23280: ABC transporter substrate-binding protein [K01999]
  KOL96_04595: ABC transporter substrate-binding protein [K01999]
  KOL96_05040: ABC transporter substrate-binding protein [K01999]
  KOL96_06320: branched-chain amino acid ABC transporter substrate-binding protein [K01999]
  KOL96_08775: ABC transporter substrate-binding protein [K01999]
  KOL96_10655: ABC transporter substrate-binding protein [K01999]
  KOL96_15405: branched-chain amino acid ABC transporter substrate-binding protein [K01999]
  KOL96_17395: branched-chain amino acid ABC transporter substrate-binding protein [K01999]
  KOL96_18295: branched-chain amino acid ABC transporter substrate-binding protein [K01999]
  KOL96_19315: branched-chain amino acid ABC transporter permease [K01997]
  KOL96_23275: branched-chain amino acid ABC transporter permease [K01997]
  KOL96_04590: branched-chain amino acid ABC transporter permease [K01997]
  KOL96_05045: branched-chain amino acid ABC transporter permease [K01997]
  KOL96_07465: branched-chain amino acid ABC transporter permease [K01997]
  KOL96_15400: branched-chain amino acid ABC transporter permease [K01997]
  KOL96_19310: ABC transporter ATP-binding protein [K01998]
  KOL96_23270: branched-chain amino acid ABC transporter permease [K01998]
  KOL96_04585: branched-chain amino acid ABC transporter permease [K01998]
  KOL96_05050: branched-chain amino acid ABC transporter permease [K01998]
  KOL96_07470: ATP-binding cassette domain-containing protein [K01995, K01998]
  KOL96_15395: branched-chain amino acid ABC transporter permease [K01998]
  KOL96_19305: ABC transporter ATP-binding protein [K01995]
  KOL96_23290: ABC transporter ATP-binding protein [K01995]
  KOL96_04580: ABC transporter ATP-binding protein [K01995]
  KOL96_05055: ABC transporter ATP-binding protein [K01995]
  KOL96_15390: ABC transporter ATP-binding protein [K01995]
  KOL96_19300: ABC transporter ATP-binding protein [K01996]
  KOL96_23285: ABC transporter ATP-binding protein [K01996]
  KOL96_04575: ABC transporter ATP-binding protein [K01996]
  KOL96_05060: ABC transporter ATP-binding protein [K01996]
  KOL96_07475: ABC transporter ATP-binding protein [K01996]
  KOL96_15385: ABC transporter ATP-binding protein [K01996]
  KOL96_18285: AMP-binding protein [K01897; EC 6.2.1.3]
  KOL96_21115: long-chain fatty acid--CoA ligase [K01897; EC 6.2.1.3]
  KOL96_24155: AMP-binding protein [K01897; EC 6.2.1.3]
  KOL96_01855: AMP-binding protein [K01897; EC 6.2.1.3]
  KOL96_03225: acyl-CoA synthetase [K01897; EC 6.2.1.3]
  KOL96_08530: AMP-binding protein [K01897; EC 6.2.1.3]
  KOL96_10145: AMP-binding protein [K01897; EC 6.2.1.3]
  KOL96_22555: Crp/Fnr family transcriptional regulator [K10914]
  KOL96_07695: Crp/Fnr family transcriptional regulator [K10914]
  KOL96_02865: Crp/Fnr family transcriptional regulator [K10914]
  KOL96_05425: Crp/Fnr family transcriptional regulator [K10914]
  ribD (KOL96_11375): bifunctional diaminohydroxyphosphoribosylaminopyrimidine deaminase/5-amino-6-(5-phosphoribosylamino)uracil reductase RibD [K11752; EC 3.5.4.26, 1.1.1.193]
  KOL96_24460: efflux transporter outer membrane subunit [K18139]
  adeC (KOL96_00620): AdeC/AdeK/OprM family multidrug efflux complex outer membrane factor [K18139]
  KOL96_01065: efflux transporter outer membrane subunit [K18139]
  KOL96_24260: ABC transporter substrate-binding protein [K02035]
  KOL96_06470: ABC transporter substrate-binding protein [K02035]
  KOL96_16715: ABC transporter substrate-binding protein [K02035]
  KOL96_17080: ABC transporter substrate-binding protein [K02035]
  KOL96_06475: ABC transporter permease [K02033]
  KOL96_16695: ABC transporter permease [K02033]
  KOL96_06480: ABC transporter permease [K02034]
  KOL96_16700: ABC transporter permease [K02034]
  KOL96_06485: ABC transporter ATP-binding protein [K02031, K02032]
  KOL96_16705: ABC transporter ATP-binding protein [K02031]
  KOL96_16710: ATP-binding cassette domain-containing protein [K02032]
  yidC (KOL96_24500): membrane protein insertase YidC [K03217]
  KOL96_20170: S8 family peptidase [K14645; EC 3.4.21.-]
  KOL96_20175: S8 family serine peptidase [K14645; EC 3.4.21.-]
  secE (KOL96_22055): preprotein translocase subunit SecE [K03073]
  secG (KOL96_17365): preprotein translocase subunit SecG [K03075]
  secY (KOL96_21840): preprotein translocase subunit SecY [K03076]
  yajC (KOL96_20375): preprotein translocase subunit YajC [K03210]
  secA (KOL96_20990): preprotein translocase subunit SecA [K03070; EC 7.4.2.8]
  ftsY (KOL96_09385): signal recognition particle-docking protein FtsY [K03110]
  secB (KOL96_09225): protein-export chaperone SecB [K03071]
  ffh (KOL96_20870): signal recognition particle protein [K03106; EC 3.6.5.4]
  KOL96_20840: phospholipase C, phosphocholine-specific [K01114; EC 3.1.4.3]
  KOL96_05610: phosphoesterase [K01114; EC 3.1.4.3]
  KOL96_08860: phospholipase C, phosphocholine-specific [K01114; EC 3.1.4.3]
  KOL96_06745: alkaline phosphatase family protein [K01114; EC 3.1.4.3]

[Compounds on the reference map, across all species]
Oxygen; Orthophosphate; Sulfate; Succinate semialdehyde; 4-Aminobutanoate; L-Noradrenaline; L-Adrenaline; L-Fucose; N-Butyryl-L-homoserine lactone; N-(3-Oxooctanoyl)homoserine lactone; N-Heptanoylhomoserine lactone; N-(3-Hydroxy-7-cis-tetradecenoyl)homoserine lactone; 2-Heptyl-3-hydroxy-quinolone; AI-2; 3',5'-Cyclic diGMP; CAI-1; N-Acyl-L-homoserine lactone; cis-11-Methyl-2-dodecenoic acid; 2-Heptyl-4(1H)-quinolone; N-(4-Coumaroyl)-L-homoserine lactone; (4S)-4-Hydroxy-5-phosphooxypentane-2,3-dione; N-(3-Hydroxybutanoyl)-L-homoserine lactone; N-Hexanoyl-L-homoserine lactone; N-(3-Oxohexanoyl)-L-homoserine lactone; N-Octanoyl-L-homoserine lactone; N-3-Hydroxyoctanoyl-L-homoserine lactone; N-3-Oxo-dodecanoyl-L-homoserine lactone; cis-2-Dodecenoic acid; AIP-1; CSP; CSP; Blp; SHP2; SHP3; cCF10; iCF10; cAD1; iAD1; ComX pheromone; PhrA pentapeptide; PhrC pentapeptide; PhrE pentapeptide; PhrF pentapeptide; PhrG pentapeptide; PhrH pentapeptide; PhrK pentapeptide; NprX peptide; PapR peptide; AIP-2; AIP-3; AIP-4; AgrD peptide; AgrD1 peptide; GBAP; R-THMF

[Related pathways]
  Phenazine biosynthesis; Flagellar assembly
